MapMan bin: 29 > 1 > 3 > 3 > 1
Species: Solanum tuberosum
Database: MapMan bin assignment (Mercator4 v7, UniTato)
Identifier: 29.1.3.3.1
Parent bin: Plant organogenesis > leaf formation > stomata > guard cell formation

Genes assigned to this bin (2):
- Soltu.DM.05G023840
- Soltu.DM.09G028830
